Organism: Gossypium raimondii. PlantSEED functional roles with their genes and reactions; genes were assigned by protein similarity to curated Arabidopsis enzymes.

Fatty acid omega-hydroxylase (EC 1.14.13.-)
  genes: Gorai.009G086900.1, Gorai.006G111000.1, Gorai.009G405300.1, Gorai.006G156400.1, Gorai.002G241100.1, Gorai.004G009100.1, Gorai.007G100300.1, Gorai.004G159000.1
  NADPH + O2 + H+ + cis-9,10-Epoxystearic acid => H2O + NADP + 9,10-Epoxy-18-hydroxystearate
  NADPH + O2 + H+ + 9,10-Dihydroxystearic acid => H2O + NADP + 9,10,18-Trihydroxystearate
  NADPH + O2 + H+ + Palmitate => H2O + NADP + 16-Hydroxypalmitate
  2 NADPH + O2 + Oleate => H2O + 2 NADP + 18-Hydroxyoleate
Glycerol-3-phosphate 2-O-acyltransferase (EC 2.3.1.198)
  genes: Gorai.004G145100.1, Gorai.004G235900.1, Gorai.010G045500.1, Gorai.007G100100.1, Gorai.N023800.1, Gorai.012G071300.1, Gorai.011G267100.1, Gorai.011G267200.1, Gorai.011G151300.1, Gorai.012G112800.1, Gorai.007G078200.1, Gorai.002G148500.1, Gorai.006G181200.1
  Glycerol-3-phosphate + ACYL-COA <=> CoA + 2-Acyl-sn-glycerol-3-phosphates
Long-chain fatty acid omega-hydroxylase of sporopollenin biosynthesis (EC 1.14.13.-)
  genes: Gorai.008G180000.1
  2 NADPH + O2 + Fatty-Acids <=> H2O + 2 NADP + OMEGA-HYDROXY-FATTY-ACID
Long-chain fatty acid omega-alcohol dehydrogenase (EC 1.1.1.-)
  genes: Gorai.009G142000.1, Gorai.011G064300.1
  NADP + 18-Hydroxyoleate <=> NADPH + H+ + 18-Oxooleate
  NADP + 16-Hydroxypalmitate <=> NADPH + H+ + 16-Oxo-palmitate

PlantSEED subsystem: Cutin biosynthesis.
Class: Lipids
MetaCyc pathways covered: cutin biosynthesis